1,6-anhydro-N-acetylmuramate degradation in Chimaeribacter coloradensis

Class: Amino-sugar metabolism. Proteins placed by automatic annotation (unreviewed entries).

Member: anhydro-N-acetylmuramic acid kinase (EC 2.7.1.170). Genes: anmK (CYR32_02185, A0A2N5EDG1)
  1,6-anhydro-N-acetyl-beta-muramate + ATP + H2O = N-acetyl-D-muramate 6-phosphate + ADP + H(+) [RHEA:24952]
Member: N-acetylmuramic acid 6-phosphate etherase (EC 4.2.1.126). Genes: murQ (CYR32_11645, A0A2N5E2K8)
  N-acetyl-D-muramate 6-phosphate + H2O = N-acetyl-D-glucosamine 6-phosphate + (R)-lactate [RHEA:26410]
